A KEGG organism pathway
Organism: Candidatus Fermentimicrarchaeum limneticum (Prokaryotes > Archaea > Microcaldota > Fermentimicrarchaeum)
Derived from the reference map by orthology, which does not show that the pathway is active here.

## Interactions and regulation (reference wiring, genes placed by orthology)
  Sv326_1002 [iscS] activates Sv326_0122 [thiI]/Sv326_0996 [thiI].

## Genes
  Sv326_1002: Cysteine desulfurase [K04487; EC 2.8.1.7]
  Sv326_0609: tRNA (5-methylaminomethyl-2-thiouridylate)-methyltransferase [K00566; EC 2.8.1.13]
  Sv326_0122: thiamine biosynthesis protein ThiI [K03151; EC 2.8.1.4]
  Sv326_0996: tRNA 4-thiouridine synthase [K03151; EC 2.8.1.4]
  Sv326_0104: hypothetical protein [K03154]

Name of this pathway: Sulfur relay system - Candidatus Fermentimicrarchaeum limneticum
KEGG pathway flt04122
Class: Genetic Information Processing > Folding, sorting and degradation

Ubiquitin and ubiquitin-like proteins (Ubls) are signalling messengers that control many cellular functions, such as cell proliferation, apoptosis, and DNA repair. It is suggested that Ub-protein modification evolved from prokaryotic sulfurtransfer systems. Molybdenum cofactor (Moco) and thiamin are sulfur-containing cofactors whose biosynthesis includes a key sulfur transfer step that uses unique sulfur carrier proteins, MoaD and ThiS. Ubiquitin, MoaD, and ThiS are all structurally related proteins whose C-termini are activated through adenylation by homologous E1-like enzymes. s2T biosynthesis may share similar chemistry with Moco and thiamin synthesis. In Saccharomyces cerevisiae, Urm1 and Uba4 function as part of a ubl protein conjugation system, though they have sequence homology to bacterial sulfur-transfer enzymes and the ability to function in sulfur transfer.
